Spermidine biosynthesis in Micromonospora echinofusca

Class: Amine and polyamine biosynthesis. Proteins placed by automatic annotation (unreviewed entries).

Sub-pathway: spermidine from putrescine
Step 1 of 1: spermidine synthase (EC 2.5.1.16). Genes: speE (GA0070610_5525, A0A1C5GH61)
  S-adenosyl 3-(methylsulfanyl)propylamine + putrescine = S-methyl-5'-thioadenosine + spermidine + H(+) [RHEA:12721]
